Regulon: maker-scaffold01109-augustus-gene-0.18 targets (part 30 of 33)
Species: Castanea mollissima
Database: PlantRegMap

Genes with the motif in their promoter, continued:
maker-scaffold17476-snap-gene-0.6, maker-scaffold17492-augustus-gene-0.2, maker-scaffold17502-snap-gene-0.5, maker-scaffold17505-augustus-gene-0.3, maker-scaffold17506-augustus-gene-0.4, maker-scaffold17517-augustus-gene-0.4, maker-scaffold17541-snap-gene-0.4, maker-scaffold17543-augustus-gene-0.3, maker-scaffold17562-snap-gene-0.6, maker-scaffold17566-augustus-gene-0.6, maker-scaffold17578-snap-gene-0.4, maker-scaffold17580-snap-gene-0.6, maker-scaffold17585-augustus-gene-0.4, maker-scaffold17585-snap-gene-0.5, maker-scaffold17596-augustus-gene-0.2, maker-scaffold17602-augustus-gene-0.4, maker-scaffold17608-snap-gene-0.5, maker-scaffold17610-augustus-gene-0.4, maker-scaffold17614-augustus-gene-0.4, maker-scaffold17617-snap-gene-0.10, maker-scaffold17654-augustus-gene-0.3, maker-scaffold17655-augustus-gene-0.5, maker-scaffold17658-snap-gene-0.4, maker-scaffold17664-snap-gene-0.3, maker-scaffold17681-augustus-gene-0.2,
maker-scaffold17700-augustus-gene-0.5, maker-scaffold17713-snap-gene-0.7, maker-scaffold17721-snap-gene-0.4, maker-scaffold17732-augustus-gene-0.9, maker-scaffold17735-snap-gene-0.7, maker-scaffold17743-snap-gene-0.3, maker-scaffold17748-snap-gene-0.3, maker-scaffold17751-snap-gene-0.3, maker-scaffold17774-augustus-gene-0.2, maker-scaffold17774-augustus-gene-0.3, maker-scaffold17787-augustus-gene-0.3, maker-scaffold17790-augustus-gene-0.3, maker-scaffold17792-snap-gene-0.5, maker-scaffold17803-augustus-gene-0.3, maker-scaffold17812-snap-gene-0.6, maker-scaffold17814-augustus-gene-0.1, maker-scaffold17823-snap-gene-0.7, maker-scaffold17830-augustus-gene-0.4, maker-scaffold17842-snap-gene-0.5, maker-scaffold17853-snap-gene-0.4, maker-scaffold17883-snap-gene-0.6, maker-scaffold17901-snap-gene-0.4, maker-scaffold17909-snap-gene-0.5, maker-scaffold17915-augustus-gene-0.7, maker-scaffold17933-snap-gene-0.4,
maker-scaffold17937-snap-gene-0.6, maker-scaffold17950-snap-gene-0.2, maker-scaffold17951-snap-gene-0.7, maker-scaffold17969-snap-gene-0.6, maker-scaffold17971-snap-gene-0.9, maker-scaffold17995-augustus-gene-0.0, maker-scaffold18007-augustus-gene-0.3, maker-scaffold18014-snap-gene-0.5, maker-scaffold18017-snap-gene-0.4, maker-scaffold18038-augustus-gene-0.3, maker-scaffold18039-snap-gene-0.4, maker-scaffold18048-augustus-gene-0.3, maker-scaffold18051-snap-gene-0.4, maker-scaffold18063-snap-gene-0.4, maker-scaffold18068-augustus-gene-0.10, maker-scaffold18070-snap-gene-0.2, maker-scaffold18072-snap-gene-0.3, maker-scaffold18084-augustus-gene-0.3, maker-scaffold18087-snap-gene-0.3, maker-scaffold18092-snap-gene-0.4, maker-scaffold18094-augustus-gene-0.5, maker-scaffold18102-augustus-gene-0.2, maker-scaffold18112-snap-gene-0.7, maker-scaffold18121-snap-gene-0.4, maker-scaffold18127-snap-gene-0.8,
maker-scaffold18176-snap-gene-0.3, maker-scaffold18217-augustus-gene-0.4, maker-scaffold18225-augustus-gene-0.3, maker-scaffold18254-snap-gene-0.3, maker-scaffold18314-snap-gene-0.7, maker-scaffold18330-snap-gene-0.3, maker-scaffold18349-augustus-gene-0.3, maker-scaffold18350-augustus-gene-0.3, maker-scaffold18360-augustus-gene-0.4, maker-scaffold18366-augustus-gene-0.2, maker-scaffold18367-augustus-gene-0.6, maker-scaffold18376-snap-gene-0.4, maker-scaffold18381-snap-gene-0.8, maker-scaffold18383-snap-gene-0.4, maker-scaffold18391-snap-gene-0.8, maker-scaffold18399-snap-gene-0.10, maker-scaffold18402-augustus-gene-0.7, maker-scaffold18420-snap-gene-0.4, maker-scaffold18424-augustus-gene-0.5, maker-scaffold18450-augustus-gene-0.5, maker-scaffold18454-augustus-gene-0.3, maker-scaffold18459-snap-gene-0.3, maker-scaffold18474-augustus-gene-0.2, maker-scaffold18478-snap-gene-0.5, maker-scaffold18494-augustus-gene-0.2,
maker-scaffold18508-snap-gene-0.3, maker-scaffold18516-snap-gene-0.5, maker-scaffold18529-augustus-gene-0.1, maker-scaffold18537-augustus-gene-0.4, maker-scaffold18556-augustus-gene-0.2, maker-scaffold18561-snap-gene-0.8, maker-scaffold18568-augustus-gene-0.3, maker-scaffold18576-snap-gene-0.3, maker-scaffold18582-snap-gene-0.4, maker-scaffold18586-snap-gene-0.7, maker-scaffold18589-augustus-gene-0.2, maker-scaffold18601-snap-gene-0.7, maker-scaffold18603-augustus-gene-0.5, maker-scaffold18614-snap-gene-0.4, maker-scaffold18615-augustus-gene-0.4, maker-scaffold18644-augustus-gene-0.2, maker-scaffold18650-snap-gene-0.4, maker-scaffold18683-augustus-gene-0.2, maker-scaffold18685-augustus-gene-0.2, maker-scaffold18696-snap-gene-0.4, maker-scaffold18698-snap-gene-0.4, maker-scaffold18721-augustus-gene-0.3, maker-scaffold18723-augustus-gene-0.2, maker-scaffold18728-snap-gene-0.5, maker-scaffold18736-snap-gene-0.6,
maker-scaffold18745-snap-gene-0.9, maker-scaffold18753-snap-gene-0.7, maker-scaffold18761-augustus-gene-0.3, maker-scaffold18769-augustus-gene-0.4, maker-scaffold18775-snap-gene-0.3, maker-scaffold18790-augustus-gene-0.4, maker-scaffold18795-snap-gene-0.3, maker-scaffold18804-snap-gene-0.5, maker-scaffold18811-augustus-gene-0.5, maker-scaffold18811-snap-gene-0.6, maker-scaffold18815-augustus-gene-0.5, maker-scaffold18848-snap-gene-0.6, maker-scaffold18860-augustus-gene-0.2, maker-scaffold18863-augustus-gene-0.3, maker-scaffold18867-augustus-gene-0.8, maker-scaffold18879-augustus-gene-0.3, maker-scaffold18884-snap-gene-0.3, maker-scaffold18892-augustus-gene-0.4, maker-scaffold18894-snap-gene-0.3, maker-scaffold18901-snap-gene-0.4, maker-scaffold18908-snap-gene-0.2, maker-scaffold18912-augustus-gene-0.1, maker-scaffold18933-augustus-gene-0.4, maker-scaffold18935-snap-gene-0.3, maker-scaffold18957-augustus-gene-0.2,
maker-scaffold18962-snap-gene-0.2, maker-scaffold18963-snap-gene-0.5, maker-scaffold18970-snap-gene-0.5, maker-scaffold18971-augustus-gene-0.3, maker-scaffold18979-snap-gene-0.4, maker-scaffold18986-snap-gene-0.2, maker-scaffold18994-augustus-gene-0.2, maker-scaffold19005-snap-gene-0.3, maker-scaffold19007-augustus-gene-0.4, maker-scaffold19027-augustus-gene-0.4, maker-scaffold19066-snap-gene-0.4, maker-scaffold19094-snap-gene-0.7, maker-scaffold19096-augustus-gene-0.4, maker-scaffold19099-augustus-gene-0.2, maker-scaffold19120-augustus-gene-0.4, maker-scaffold19124-snap-gene-0.3, maker-scaffold19126-snap-gene-0.3, maker-scaffold19136-augustus-gene-0.3, maker-scaffold19167-snap-gene-0.4, maker-scaffold19179-snap-gene-0.5, maker-scaffold19182-snap-gene-0.6, maker-scaffold19197-snap-gene-0.3, maker-scaffold19202-augustus-gene-0.3, maker-scaffold19223-augustus-gene-0.4, maker-scaffold19225-snap-gene-0.7,
maker-scaffold19230-augustus-gene-0.6, maker-scaffold19248-snap-gene-0.4, maker-scaffold19255-augustus-gene-0.3, maker-scaffold19256-snap-gene-0.6, maker-scaffold19259-snap-gene-0.4, maker-scaffold19266-augustus-gene-0.2, maker-scaffold19269-snap-gene-0.7, maker-scaffold19274-augustus-gene-0.3, maker-scaffold19284-snap-gene-0.10, maker-scaffold19317-snap-gene-0.7, maker-scaffold19319-augustus-gene-0.2, maker-scaffold19321-augustus-gene-0.2, maker-scaffold19343-augustus-gene-0.2, maker-scaffold19345-augustus-gene-0.3, maker-scaffold19348-snap-gene-0.6, maker-scaffold19357-snap-gene-0.3, maker-scaffold19383-snap-gene-0.6, maker-scaffold19403-snap-gene-0.7, maker-scaffold19403-snap-gene-0.8, maker-scaffold19416-snap-gene-0.5, maker-scaffold19423-augustus-gene-0.3, maker-scaffold19425-snap-gene-0.4, maker-scaffold19465-snap-gene-0.2, maker-scaffold19468-snap-gene-0.2, maker-scaffold19481-snap-gene-0.5,
maker-scaffold19482-snap-gene-0.7, maker-scaffold19484-snap-gene-0.5, maker-scaffold19500-snap-gene-0.4, maker-scaffold19553-augustus-gene-0.5, maker-scaffold19556-augustus-gene-0.4, maker-scaffold19597-snap-gene-0.4, maker-scaffold19631-augustus-gene-0.6, maker-scaffold19632-augustus-gene-0.2, maker-scaffold19633-augustus-gene-0.4, maker-scaffold19635-augustus-gene-0.2, maker-scaffold19639-augustus-gene-0.2, maker-scaffold19642-snap-gene-0.3, maker-scaffold19654-augustus-gene-0.3, maker-scaffold19673-augustus-gene-0.0, maker-scaffold19679-augustus-gene-0.4, maker-scaffold19682-snap-gene-0.3, maker-scaffold19685-augustus-gene-0.3, maker-scaffold19713-augustus-gene-0.2, maker-scaffold19714-augustus-gene-0.2, maker-scaffold19724-augustus-gene-0.2, maker-scaffold19727-augustus-gene-0.2, maker-scaffold19738-augustus-gene-0.2, maker-scaffold19743-snap-gene-0.5, maker-scaffold19750-snap-gene-0.2, maker-scaffold19808-augustus-gene-0.2,
maker-scaffold19822-augustus-gene-0.2, maker-scaffold19826-augustus-gene-0.2, maker-scaffold19835-augustus-gene-0.2, maker-scaffold19847-snap-gene-0.6, maker-scaffold19848-snap-gene-0.7, maker-scaffold19856-snap-gene-0.3, maker-scaffold19876-augustus-gene-0.2, maker-scaffold19882-snap-gene-0.8, maker-scaffold19896-snap-gene-0.3, maker-scaffold19915-snap-gene-0.4, maker-scaffold19915-snap-gene-0.5, maker-scaffold19921-augustus-gene-0.4, maker-scaffold19928-augustus-gene-0.2, maker-scaffold19932-snap-gene-0.5, maker-scaffold19940-snap-gene-0.4, maker-scaffold19943-snap-gene-0.5, maker-scaffold19943-snap-gene-0.6, maker-scaffold19952-augustus-gene-0.3, maker-scaffold19957-augustus-gene-0.2, maker-scaffold19960-augustus-gene-0.2, maker-scaffold19998-augustus-gene-0.3, maker-scaffold20006-augustus-gene-0.5, maker-scaffold20015-augustus-gene-0.4, maker-scaffold20026-augustus-gene-0.2, maker-scaffold20039-augustus-gene-0.2,
maker-scaffold20055-snap-gene-0.5, maker-scaffold20060-augustus-gene-0.7, maker-scaffold20099-augustus-gene-0.3, maker-scaffold20100-snap-gene-0.4, maker-scaffold20130-snap-gene-0.5, maker-scaffold20152-snap-gene-0.2, maker-scaffold20165-snap-gene-0.4, maker-scaffold20184-snap-gene-0.5, maker-scaffold20208-snap-gene-0.4, maker-scaffold20232-augustus-gene-0.3, maker-scaffold20242-snap-gene-0.3, maker-scaffold20254-snap-gene-0.4, maker-scaffold20261-augustus-gene-0.2, maker-scaffold20265-snap-gene-0.3, maker-scaffold20283-augustus-gene-0.2, maker-scaffold20290-snap-gene-0.4, maker-scaffold20298-augustus-gene-0.4, maker-scaffold20298-snap-gene-0.5, maker-scaffold20299-snap-gene-0.3, maker-scaffold20304-augustus-gene-0.5, maker-scaffold20307-snap-gene-0.4, maker-scaffold20328-augustus-gene-0.6, maker-scaffold20338-augustus-gene-0.2, maker-scaffold20354-snap-gene-0.3, maker-scaffold20357-snap-gene-0.4,
maker-scaffold20386-augustus-gene-0.3, maker-scaffold20390-augustus-gene-0.3, maker-scaffold20397-snap-gene-0.3, maker-scaffold20437-augustus-gene-0.2, maker-scaffold20459-augustus-gene-0.2, maker-scaffold20468-snap-gene-0.4, maker-scaffold20495-snap-gene-0.8, maker-scaffold20511-augustus-gene-0.6, maker-scaffold20515-snap-gene-0.4, maker-scaffold20556-augustus-gene-0.4, maker-scaffold20559-snap-gene-0.7, maker-scaffold20581-augustus-gene-0.4, maker-scaffold20624-augustus-gene-0.4, maker-scaffold20626-snap-gene-0.4, maker-scaffold20627-snap-gene-0.3, maker-scaffold20660-augustus-gene-0.1, maker-scaffold20665-augustus-gene-0.3, maker-scaffold20687-augustus-gene-0.3, maker-scaffold20706-snap-gene-0.5, maker-scaffold20715-augustus-gene-0.2, maker-scaffold20749-augustus-gene-0.1, maker-scaffold20750-snap-gene-0.4, maker-scaffold20756-snap-gene-0.9, maker-scaffold20764-augustus-gene-0.3, maker-scaffold20796-augustus-gene-0.3,
maker-scaffold20800-snap-gene-0.4, maker-scaffold20801-snap-gene-0.1, maker-scaffold20830-augustus-gene-0.2, maker-scaffold20853-augustus-gene-0.3, maker-scaffold20856-augustus-gene-0.2, maker-scaffold20874-snap-gene-0.7, maker-scaffold20877-augustus-gene-0.7, maker-scaffold20886-snap-gene-0.3, maker-scaffold20896-augustus-gene-0.0, maker-scaffold20897-snap-gene-0.3, maker-scaffold20904-snap-gene-0.9, maker-scaffold20909-snap-gene-0.6, maker-scaffold20924-snap-gene-0.3, maker-scaffold20937-augustus-gene-0.3, maker-scaffold20962-snap-gene-0.3, maker-scaffold20979-augustus-gene-0.2, maker-scaffold20981-augustus-gene-0.3, maker-scaffold20983-augustus-gene-0.4, maker-scaffold20990-augustus-gene-0.3, maker-scaffold20998-augustus-gene-0.0, maker-scaffold21010-snap-gene-0.4, maker-scaffold21031-augustus-gene-0.2, maker-scaffold21065-augustus-gene-0.4, maker-scaffold21071-snap-gene-0.4, maker-scaffold21081-augustus-gene-0.4,
maker-scaffold21151-augustus-gene-0.2, maker-scaffold21192-augustus-gene-0.4, maker-scaffold21206-snap-gene-0.5, maker-scaffold21208-snap-gene-0.2, maker-scaffold21231-augustus-gene-0.4, maker-scaffold21259-snap-gene-0.0, maker-scaffold21266-snap-gene-0.5, maker-scaffold21269-snap-gene-0.3, maker-scaffold21280-snap-gene-0.6, maker-scaffold21284-snap-gene-0.3, maker-scaffold21292-augustus-gene-0.3, maker-scaffold21301-augustus-gene-0.2, maker-scaffold21310-augustus-gene-0.2, maker-scaffold21315-augustus-gene-0.1, maker-scaffold21319-augustus-gene-0.3, maker-scaffold21347-snap-gene-0.4, maker-scaffold21366-snap-gene-0.6, maker-scaffold21375-snap-gene-0.3, maker-scaffold21404-augustus-gene-0.2, maker-scaffold21424-augustus-gene-0.3, maker-scaffold21462-snap-gene-0.3, maker-scaffold21473-snap-gene-0.4, maker-scaffold21510-snap-gene-0.5, maker-scaffold21520-augustus-gene-0.0, maker-scaffold21542-snap-gene-0.3,
maker-scaffold21552-snap-gene-0.3, maker-scaffold21568-snap-gene-0.3, maker-scaffold21603-augustus-gene-0.4, maker-scaffold21605-augustus-gene-0.3, maker-scaffold21622-snap-gene-0.2, maker-scaffold21629-augustus-gene-0.3, maker-scaffold21657-augustus-gene-0.3, maker-scaffold21660-snap-gene-0.5, maker-scaffold21668-augustus-gene-0.2, maker-scaffold21675-augustus-gene-0.2, maker-scaffold21682-snap-gene-0.5, maker-scaffold21689-snap-gene-0.1, maker-scaffold21691-snap-gene-0.7, maker-scaffold21703-snap-gene-0.4, maker-scaffold21710-snap-gene-0.5, maker-scaffold21710-snap-gene-0.6, maker-scaffold21724-snap-gene-0.5, maker-scaffold21725-snap-gene-0.2, maker-scaffold21759-augustus-gene-0.4, maker-scaffold21819-snap-gene-0.2, maker-scaffold21823-augustus-gene-0.4, maker-scaffold21827-augustus-gene-0.2, maker-scaffold21844-augustus-gene-0.3, maker-scaffold21853-snap-gene-0.3, maker-scaffold21868-snap-gene-0.4,
maker-scaffold21883-augustus-gene-0.5, maker-scaffold21893-augustus-gene-0.5, maker-scaffold21901-augustus-gene-0.4, maker-scaffold21923-augustus-gene-0.2, maker-scaffold21929-augustus-gene-0.2, maker-scaffold21948-augustus-gene-0.1, maker-scaffold21950-snap-gene-0.5, maker-scaffold21961-augustus-gene-0.3, maker-scaffold21977-snap-gene-0.5, maker-scaffold21991-snap-gene-0.4, maker-scaffold21994-augustus-gene-0.6, maker-scaffold22047-augustus-gene-0.2, maker-scaffold22051-snap-gene-0.1, maker-scaffold22053-snap-gene-0.3, maker-scaffold22068-snap-gene-0.4, maker-scaffold22071-augustus-gene-0.1, maker-scaffold22075-augustus-gene-0.2, maker-scaffold22091-snap-gene-0.3, maker-scaffold22101-snap-gene-0.3, maker-scaffold22125-snap-gene-0.3, maker-scaffold22128-snap-gene-0.3, maker-scaffold22132-augustus-gene-0.1, maker-scaffold22139-augustus-gene-0.5, maker-scaffold22171-snap-gene-0.3, maker-scaffold22198-snap-gene-0.3,
maker-scaffold22239-augustus-gene-0.4, maker-scaffold22249-snap-gene-0.3, maker-scaffold22263-augustus-gene-0.2, maker-scaffold22282-snap-gene-0.6, maker-scaffold22301-snap-gene-0.4, maker-scaffold22322-augustus-gene-0.3, maker-scaffold22344-augustus-gene-0.2, maker-scaffold22356-snap-gene-0.6, maker-scaffold22364-snap-gene-0.8, maker-scaffold22377-snap-gene-0.3, maker-scaffold22384-snap-gene-0.5, maker-scaffold22420-augustus-gene-0.2, maker-scaffold22432-augustus-gene-0.2, maker-scaffold22439-snap-gene-0.3, maker-scaffold22449-snap-gene-0.4, maker-scaffold22497-augustus-gene-0.3, maker-scaffold22517-augustus-gene-0.6, maker-scaffold22524-snap-gene-0.4, maker-scaffold22534-augustus-gene-0.2, maker-scaffold22537-snap-gene-0.5, maker-scaffold22544-augustus-gene-0.2, maker-scaffold22548-augustus-gene-0.2, maker-scaffold22559-snap-gene-0.0, maker-scaffold22560-augustus-gene-0.7, maker-scaffold22588-augustus-gene-0.3,
maker-scaffold22594-snap-gene-0.1, maker-scaffold22601-augustus-gene-0.2, maker-scaffold22623-snap-gene-0.5, maker-scaffold22628-snap-gene-0.4, maker-scaffold22660-snap-gene-0.3, maker-scaffold22662-snap-gene-0.4, maker-scaffold22664-augustus-gene-0.3, maker-scaffold22684-augustus-gene-0.3, maker-scaffold22684-snap-gene-0.6, maker-scaffold22700-augustus-gene-0.0, maker-scaffold22709-augustus-gene-0.1, maker-scaffold22719-augustus-gene-0.4, maker-scaffold22723-augustus-gene-0.3, maker-scaffold22754-augustus-gene-0.2, maker-scaffold22762-snap-gene-0.5, maker-scaffold22764-augustus-gene-0.4, maker-scaffold22776-snap-gene-0.5, maker-scaffold22781-snap-gene-0.2, maker-scaffold22794-augustus-gene-0.4, maker-scaffold22799-snap-gene-0.5, maker-scaffold22799-snap-gene-0.6, maker-scaffold22800-snap-gene-0.6, maker-scaffold22808-snap-gene-0.5, maker-scaffold22855-snap-gene-0.5, maker-scaffold22871-augustus-gene-0.3,
maker-scaffold22883-snap-gene-0.3, maker-scaffold22893-augustus-gene-0.7, maker-scaffold22913-snap-gene-0.4, maker-scaffold22960-augustus-gene-0.2, maker-scaffold22984-snap-gene-0.3, maker-scaffold22992-augustus-gene-0.4, maker-scaffold23000-snap-gene-0.6, maker-scaffold23019-augustus-gene-0.5, maker-scaffold23040-snap-gene-0.6, maker-scaffold23056-snap-gene-0.5, maker-scaffold23065-augustus-gene-0.5, maker-scaffold23066-snap-gene-0.3, maker-scaffold23096-augustus-gene-0.3, maker-scaffold23111-snap-gene-0.3, maker-scaffold23112-snap-gene-0.5, maker-scaffold23118-snap-gene-0.4, maker-scaffold23127-augustus-gene-0.2, maker-scaffold23143-augustus-gene-0.3, maker-scaffold23182-snap-gene-0.5, maker-scaffold23187-augustus-gene-0.2, maker-scaffold23200-snap-gene-0.3, maker-scaffold23234-snap-gene-0.1, maker-scaffold23242-snap-gene-0.4, maker-scaffold23268-snap-gene-0.6, maker-scaffold23310-snap-gene-0.6,
maker-scaffold23370-augustus-gene-0.1, maker-scaffold23371-augustus-gene-0.5, maker-scaffold23441-snap-gene-0.7, maker-scaffold23450-snap-gene-0.3, maker-scaffold23469-snap-gene-0.5, maker-scaffold23470-snap-gene-0.3, maker-scaffold23477-augustus-gene-0.2, maker-scaffold23518-augustus-gene-0.7, maker-scaffold23525-augustus-gene-0.3, maker-scaffold23541-snap-gene-0.3, maker-scaffold23546-snap-gene-0.4, maker-scaffold23555-snap-gene-0.7, maker-scaffold23573-augustus-gene-0.4, maker-scaffold23598-snap-gene-0.5, maker-scaffold23616-snap-gene-0.3, maker-scaffold23617-snap-gene-0.2, maker-scaffold23634-augustus-gene-0.1, maker-scaffold23648-snap-gene-0.4, maker-scaffold23652-augustus-gene-0.4, maker-scaffold23660-augustus-gene-0.3, maker-scaffold23682-snap-gene-0.3, maker-scaffold23685-augustus-gene-0.4, maker-scaffold23710-snap-gene-0.6, maker-scaffold23712-augustus-gene-0.2, maker-scaffold23714-snap-gene-0.3,
maker-scaffold23715-augustus-gene-0.2, maker-scaffold23716-augustus-gene-0.4, maker-scaffold23789-snap-gene-0.3, maker-scaffold23808-snap-gene-0.5, maker-scaffold23811-augustus-gene-0.6, maker-scaffold23830-snap-gene-0.1, maker-scaffold23849-snap-gene-0.3, maker-scaffold23871-snap-gene-0.2, maker-scaffold23873-snap-gene-0.3, maker-scaffold23887-augustus-gene-0.2, maker-scaffold23901-snap-gene-0.3, maker-scaffold23902-augustus-gene-0.1, maker-scaffold23908-snap-gene-0.6, maker-scaffold23923-augustus-gene-0.3, maker-scaffold23947-snap-gene-0.3, maker-scaffold23975-augustus-gene-0.2, maker-scaffold23975-snap-gene-0.3, maker-scaffold24012-snap-gene-0.1, maker-scaffold24020-augustus-gene-0.2, maker-scaffold24023-snap-gene-0.2, maker-scaffold24080-snap-gene-0.5, maker-scaffold24090-snap-gene-0.5, maker-scaffold24104-augustus-gene-0.2, maker-scaffold24105-snap-gene-0.5, maker-scaffold24114-snap-gene-0.4,
maker-scaffold24136-augustus-gene-0.4, maker-scaffold24142-augustus-gene-0.2, maker-scaffold24171-snap-gene-0.3, maker-scaffold24201-snap-gene-0.4, maker-scaffold24211-augustus-gene-0.4, maker-scaffold24223-snap-gene-0.5, maker-scaffold24231-snap-gene-0.3, maker-scaffold24246-snap-gene-0.3, maker-scaffold24370-augustus-gene-0.3, maker-scaffold24399-augustus-gene-0.2, maker-scaffold24408-augustus-gene-0.4, maker-scaffold24411-augustus-gene-0.2, maker-scaffold24537-snap-gene-0.3, maker-scaffold24555-snap-gene-0.4, maker-scaffold24566-snap-gene-0.3, maker-scaffold24567-augustus-gene-0.1, maker-scaffold24576-snap-gene-0.4, maker-scaffold24584-snap-gene-0.3, maker-scaffold24632-snap-gene-0.3, maker-scaffold24651-augustus-gene-0.2, maker-scaffold24656-snap-gene-0.3, maker-scaffold24658-augustus-gene-0.3, maker-scaffold24669-snap-gene-0.5, maker-scaffold24691-snap-gene-0.3, maker-scaffold24754-augustus-gene-0.1,
maker-scaffold24755-augustus-gene-0.4, maker-scaffold24784-snap-gene-0.3, maker-scaffold24813-snap-gene-0.3, maker-scaffold24816-augustus-gene-0.1, maker-scaffold24817-augustus-gene-0.2, maker-scaffold24847-augustus-gene-0.2, maker-scaffold24947-augustus-gene-0.4, maker-scaffold24967-augustus-gene-0.2, maker-scaffold25011-snap-gene-0.3, maker-scaffold25055-augustus-gene-0.2, maker-scaffold25073-augustus-gene-0.2, maker-scaffold25095-snap-gene-0.4, maker-scaffold25101-snap-gene-0.3, maker-scaffold25122-snap-gene-0.1, maker-scaffold25179-snap-gene-0.6, maker-scaffold25211-augustus-gene-0.0, maker-scaffold25212-snap-gene-0.4, maker-scaffold25229-snap-gene-0.4, maker-scaffold25241-augustus-gene-0.3, maker-scaffold25244-snap-gene-0.5, maker-scaffold25279-snap-gene-0.3, maker-scaffold25293-snap-gene-0.4, maker-scaffold25302-augustus-gene-0.2, maker-scaffold25359-snap-gene-0.4, maker-scaffold25388-snap-gene-0.4,
maker-scaffold25399-snap-gene-0.2, maker-scaffold25410-augustus-gene-0.3, maker-scaffold25417-augustus-gene-0.3, maker-scaffold25492-snap-gene-0.3, maker-scaffold25512-snap-gene-0.3, maker-scaffold25537-snap-gene-0.3, maker-scaffold25550-snap-gene-0.2, maker-scaffold25603-snap-gene-0.8, maker-scaffold25617-snap-gene-0.4, maker-scaffold25692-snap-gene-0.7, maker-scaffold25720-augustus-gene-0.4, maker-scaffold25738-augustus-gene-0.2, maker-scaffold25740-snap-gene-0.2, maker-scaffold25747-augustus-gene-0.2, maker-scaffold25766-augustus-gene-0.4, maker-scaffold25778-snap-gene-0.2, maker-scaffold25876-augustus-gene-0.3, maker-scaffold25948-snap-gene-0.4, maker-scaffold25972-snap-gene-0.5, maker-scaffold26054-augustus-gene-0.3, maker-scaffold26071-augustus-gene-0.0, maker-scaffold26086-snap-gene-0.2, maker-scaffold26098-augustus-gene-0.2, maker-scaffold26112-snap-gene-0.4, maker-scaffold26130-augustus-gene-0.2,
maker-scaffold26179-augustus-gene-0.0, maker-scaffold26188-snap-gene-0.3, maker-scaffold26240-augustus-gene-0.2, maker-scaffold26256-snap-gene-0.3, maker-scaffold26330-augustus-gene-0.1, maker-scaffold26363-snap-gene-0.3, maker-scaffold26392-snap-gene-0.3, maker-scaffold26399-augustus-gene-0.2, maker-scaffold26443-augustus-gene-0.2, maker-scaffold26478-snap-gene-0.9, maker-scaffold26506-snap-gene-0.5, maker-scaffold26528-snap-gene-0.6, maker-scaffold26622-augustus-gene-0.2, maker-scaffold26655-snap-gene-0.1, maker-scaffold26682-augustus-gene-0.1, maker-scaffold26686-augustus-gene-0.2, maker-scaffold26744-snap-gene-0.3, maker-scaffold26799-augustus-gene-0.0, maker-scaffold26821-augustus-gene-0.1, maker-scaffold26864-snap-gene-0.5, maker-scaffold26874-augustus-gene-0.2, maker-scaffold26970-snap-gene-0.4, maker-scaffold27085-augustus-gene-0.3, maker-scaffold27095-snap-gene-0.3, maker-scaffold27213-snap-gene-0.4,
maker-scaffold27214-augustus-gene-0.3, maker-scaffold27234-augustus-gene-0.2, maker-scaffold27245-snap-gene-0.3, maker-scaffold27268-snap-gene-0.3, maker-scaffold27269-snap-gene-0.3, maker-scaffold27285-snap-gene-0.4, maker-scaffold27319-augustus-gene-0.4, maker-scaffold27345-augustus-gene-0.4, maker-scaffold27364-augustus-gene-0.3, maker-scaffold27373-augustus-gene-0.2, maker-scaffold27374-augustus-gene-0.2, maker-scaffold27389-snap-gene-0.3, maker-scaffold27394-augustus-gene-0.4, maker-scaffold27418-snap-gene-0.2, maker-scaffold27485-augustus-gene-0.4, maker-scaffold27515-augustus-gene-0.0, maker-scaffold27571-snap-gene-0.5, maker-scaffold27607-snap-gene-0.3, maker-scaffold27670-snap-gene-0.4, maker-scaffold27676-snap-gene-0.3, maker-scaffold27688-snap-gene-0.3, maker-scaffold27735-snap-gene-0.3, maker-scaffold27899-snap-gene-0.3, maker-scaffold27914-snap-gene-0.0, maker-scaffold27953-augustus-gene-0.2,
maker-scaffold28034-augustus-gene-0.2, maker-scaffold28069-augustus-gene-0.2, maker-scaffold28107-snap-gene-0.3, maker-scaffold28118-augustus-gene-0.4, maker-scaffold28270-augustus-gene-0.2, maker-scaffold28339-snap-gene-0.3, maker-scaffold28341-snap-gene-0.4, maker-scaffold28348-snap-gene-0.4, maker-scaffold28358-augustus-gene-0.0, maker-scaffold28375-augustus-gene-0.4, maker-scaffold28396-snap-gene-0.2, maker-scaffold28409-snap-gene-0.5, maker-scaffold28434-snap-gene-0.6, maker-scaffold28501-augustus-gene-0.2, maker-scaffold28503-snap-gene-0.3, maker-scaffold28527-snap-gene-0.3, maker-scaffold28652-snap-gene-0.3, maker-scaffold28713-snap-gene-0.2, maker-scaffold28736-augustus-gene-0.2, maker-scaffold28754-snap-gene-0.3, maker-scaffold28784-snap-gene-0.1, maker-scaffold28893-snap-gene-0.2, maker-scaffold28916-augustus-gene-0.2, maker-scaffold28923-augustus-gene-0.5, maker-scaffold28935-snap-gene-0.5,
maker-scaffold28959-snap-gene-0.3, maker-scaffold28965-snap-gene-0.4, maker-scaffold28973-augustus-gene-0.2, maker-scaffold29045-augustus-gene-0.2, maker-scaffold29058-augustus-gene-0.2, maker-scaffold29133-augustus-gene-0.2, maker-scaffold29214-augustus-gene-0.4, maker-scaffold29388-augustus-gene-0.4, maker-scaffold29467-augustus-gene-0.3, maker-scaffold29485-snap-gene-0.1, maker-scaffold29627-snap-gene-0.3, maker-scaffold29682-snap-gene-0.2, maker-scaffold29702-augustus-gene-0.2, maker-scaffold29703-augustus-gene-0.2, maker-scaffold29708-augustus-gene-0.2, maker-scaffold29733-augustus-gene-0.2, maker-scaffold29818-augustus-gene-0.2, maker-scaffold29928-augustus-gene-0.0, maker-scaffold30049-snap-gene-0.4, maker-scaffold30053-snap-gene-0.5, maker-scaffold30072-snap-gene-0.3, maker-scaffold30208-snap-gene-0.3, maker-scaffold30213-snap-gene-0.6, maker-scaffold30232-snap-gene-0.4, maker-scaffold30247-snap-gene-0.3,
maker-scaffold30257-snap-gene-0.3, maker-scaffold30292-snap-gene-0.3, maker-scaffold30363-augustus-gene-0.3, maker-scaffold30396-augustus-gene-0.2, maker-scaffold30481-augustus-gene-0.3, maker-scaffold30524-augustus-gene-0.2, maker-scaffold30587-snap-gene-0.4, maker-scaffold30594-snap-gene-0.5, maker-scaffold30601-snap-gene-0.2, maker-scaffold30606-augustus-gene-0.2, maker-scaffold30617-snap-gene-0.3, maker-scaffold30656-augustus-gene-0.2, maker-scaffold30682-augustus-gene-0.2, maker-scaffold30729-augustus-gene-0.0, maker-scaffold30731-snap-gene-0.2, maker-scaffold30762-augustus-gene-0.1, maker-scaffold30766-snap-gene-0.3, maker-scaffold30832-snap-gene-0.3, maker-scaffold30875-augustus-gene-0.2, maker-scaffold30943-snap-gene-0.1, maker-scaffold30980-snap-gene-0.4, maker-scaffold31002-snap-gene-0.3, maker-scaffold31015-snap-gene-0.8, maker-scaffold31052-snap-gene-0.3, maker-scaffold31068-augustus-gene-0.2
